Glycerol degradation via glycerol kinase pathway in Lunatimonas lonarensis

Class: Polyol metabolism. Proteins placed by automatic annotation (unreviewed entries).

Sub-pathway: sn-glycerol 3-phosphate from glycerol
Step 1 of 1: glycerol kinase (EC 2.7.1.30). Genes: glpK (ADIS_0663, R7ZX75)
  glycerol + ATP = sn-glycerol 3-phosphate + ADP + H(+) [RHEA:21644]
